One subsystem of EMBL GEMs Halomonas huangheensis BJGMM B45, a genome-scale metabolic model of Halomonas huangheensis BJGMM B45: 8 reactions and 11 genes.
The model file names no subsystems; reactions are grouped by the subsystem or pathway that their identifiers have in BiGG, VMH, KEGG or MetaCyc, so a group may be only a fragment of its pathway.

- L-Alanine <-> D-Alanine in the cytosol. Alanine racemase (EC 5.1.1.1), encoded by WP_021820178.1.
- D-Alanine + FAD + H2O -> FADH2 + Ammonium + Pyruvate in the cytosol. D-Amino acid dehydrogenase (EC 1.4.99.1), encoded by WP_021820931.1.
- 2-Oxoglutarate + L-Alanine <-> L-Glutamate + Pyruvate in the cytosol. L-alanine transaminase (EC 2.6.1.2), encoded by WP_021816980.1 or WP_021819211.1 or WP_021820487.1.
- 2-Oxoglutarate + L-Aspartate <-> L-Glutamate + Oxaloacetate in the cytosol. Aspartate transaminase (EC 2.6.1.1), encoded by WP_021817691.1 or WP_021819211.1 or WP_021820967.1.
- 4-Phospho-L-aspartate + H+ + NADPH -> L-Aspartate 4-semialdehyde + NADP+ + Phosphate in the cytosol. Aspartate semialdehyde dehydrogenase  irreversible (EC 1.2.1.11), encoded by WP_021820919.1.
- L-Asparagine + H2O -> L-Aspartate + Ammonium in the cytosol. L-asparaginase (EC 3.5.1.38), encoded by WP_021817344.1 or WP_021817390.1.
- L-Aspartate + H2O + O2 -> Hydrogen peroxide + Ammonium + Oxaloacetate in the cytosol. L-aspartate oxidase (EC 1.4.3.2), encoded by WP_021821050.1.
- L-Asparagine + H2O -> L-Aspartate + Ammonium in the periplasm. L-asparaginase (EC 3.5.1.38), encoded by WP_021817344.1.

Subsystem: Alanine and Aspartate Metabolism